Steroid degradation - Streptomyces chengbuensis
KEGG pathway sche00984
Organism: Streptomyces chengbuensis (Prokaryotes > Bacteria > Actinomycetota > Streptomyces)
The steps and any description are KEGG's general ones. This genome's genes are matched to them by orthology.
Class: Metabolism > Xenobiotics biodegradation and metabolism

Reactions
  Cholesterol => Cholest-4-en-3-one. Cholesterol + Oxygen <=> Cholest-4-en-3-one + Hydrogen peroxide (R01459, EC 1.1.3.6). Catalysed by cholesterol oxidase: QRN89_08910, QRN89_21085.
  Cholest-4-en-3-one => Delta4-Dafachronic acid. Cholest-4-en-3-one + 6 Reduced ferredoxin + 6 H+ + 3 Oxygen <=> Delta4-Dafachronic acid + 6 Oxidized ferredoxin + 4 H2O (R11357, EC 1.14.15.29). Catalysed by cholest-4-en-3-one 26-monooxygenase: QRN89_10355.
  3-Hydroxy-9,10-secoandrosta-1,3,5(10)-triene-9,17-dione => 3,4-Dihydroxy-9,10-secoandrosta-1,3,5(10)-triene-9,17-dione. 3-Hydroxy-9,10-secoandrosta-1,3,5(10)-triene-9,17-dione + Reduced FMN + Oxygen <=> 3,4-Dihydroxy-9,10-secoandrosta-1,3,5(10)-triene-9,17-dione + FMN + H2O (R09819, EC 1.14.14.12). Catalysed by 3-hydroxy-9,10-secoandrosta-1,3,5(10)-triene-9,17-dione monooxygenase reductase component: QRN89_15315.
  3-[(3aS,4S,7aS)-7a-Methyl-1,5-dioxo-octahydro-1H-inden-4-yl]propanoate => 3-[(3aS,4S,7aS)-7a-Methyl-1,5-dioxo-octahydro-1H-inden-4-yl]propanoyl-CoA. ATP + 3-[(3aS,4S,7aS)-7a-Methyl-1,5-dioxo-octahydro-1H-inden-4-yl]propanoate + CoA <=> AMP + Diphosphate + 3-[(3aS,4S,7aS)-7a-Methyl-1,5-dioxo-octahydro-1H-inden-4-yl]propanoyl-CoA (R10769, EC 6.2.1.41). Catalysed by HIP---CoA ligase: QRN89_15170.
  3-[(3aS,4S,7aS)-7a-Methyl-1,5-dioxo-octahydro-1H-inden-4-yl]propanoyl-CoA <=> 3-[(3aS,4S,5R,7aS)-5-Hydroxy-7a-methyl-1-oxooctahydro-1H-inden-4-yl]propanoyl-CoA (R13475, EC 1.1.-.-). Catalysed by hydroxylacyl dehydrogenase: QRN89_08310.
  3-[(3aS,4S,5R,7aS)-5-Hydroxy-7a-methyl-1-oxooctahydro-1H-inden-4-yl]propanoyl-CoA => (2E)-3-[(3aS,4S,5R,7aS)-5-Hydroxy-7a-methyl-1-oxooctahydro-1H-inden-4-yl]prop-2-enoyl-CoA. 3-[(3aS,4S,5R,7aS)-5-Hydroxy-7a-methyl-1-oxooctahydro-1H-inden-4-yl]propanoyl-CoA + Acceptor <=> (2E)-3-[(3aS,4S,5R,7aS)-5-Hydroxy-7a-methyl-1-oxooctahydro-1H-inden-4-yl]prop-2-enoyl-CoA + Reduced acceptor (R13476, EC 1.3.99.-). Catalysed by 5OH-HIP-CoA dehydrogenase: QRN89_15340.
  (2E)-3-[(3aS,4S,5R,7aS)-5-Hydroxy-7a-methyl-1-oxooctahydro-1H-inden-4-yl]prop-2-enoyl-CoA => 3-[(3aS,4S,5R,7aS)-5-Hydroxy-7a-methyl-1-oxooctahydro-1H-inden-4-yl]-3-hydroxypropanoyl-CoA. (2E)-3-[(3aS,4S,5R,7aS)-5-Hydroxy-7a-methyl-1-oxooctahydro-1H-inden-4-yl]prop-2-enoyl-CoA + H2O <=> 3-[(3aS,4S,5R,7aS)-5-Hydroxy-7a-methyl-1-oxooctahydro-1H-inden-4-yl]-3-hydroxypropanoyl-CoA (R13477, EC 4.2.1.-). Catalysed by enoyl-CoA hydratase: QRN89_06645.
  3-[(3aS,4S,5R,7aS)-5-Hydroxy-7a-methyl-1-oxooctahydro-1H-inden-4-yl]-3-hydroxypropanoyl-CoA <=> 3-[(3aS,4S,5R,7aS)-5-Hydroxy-7a-methyl-1-oxooctahydro-1H-inden-4-yl]-3-oxopropanoyl-CoA (R13478). Catalysed by 3-hydroxyl acyl-CoA dehydrogenase: QRN89_08260.
  3-[(3aS,4S,5R,7aS)-5-Hydroxy-7a-methyl-1-oxooctahydro-1H-inden-4-yl]-3-oxopropanoyl-CoA => Acetyl-CoA + (3aS,4S,5R,7aS)-5-Hydroxy-7a-methyl-1-oxooctahydro-1H-indene-4-carboxyl-CoA. 3-[(3aS,4S,5R,7aS)-5-Hydroxy-7a-methyl-1-oxooctahydro-1H-inden-4-yl]-3-oxopropanoyl-CoA + CoA <=> (3aS,4S,5R,7aS)-5-Hydroxy-7a-methyl-1-oxooctahydro-1H-indene-4-carboxyl-CoA + Acetyl-CoA (R13479, EC 2.3.1.16). Catalysed by acetyl-CoA acyltransferase: QRN89_08300, QRN89_10215, QRN89_10350, QRN89_26790.
  (3aS,4S,5R,7aS)-5-Hydroxy-7a-methyl-1-oxooctahydro-1H-indene-4-carboxyl-CoA <=> (7aS)-7a-Methyl-1,5-dioxo-2,3,5,6,7,7a-hexahydro-1H-indene-4-carboxyl-CoA (R13480). Catalysed by hydroxylacyl dehydrogenase: QRN89_08310; acyl-CoA dehydrogenase: QRN89_08285.
  (7aS)-7a-Methyl-1,5-dioxo-2,3,5,6,7,7a-hexahydro-1H-indene-4-carboxyl-CoA => (3R)-2-(2-carboxyethyl)-3-methyl-6-oxocyclohex-1-ene-1-carboxyl-CoA. (7aS)-7a-Methyl-1,5-dioxo-2,3,5,6,7,7a-hexahydro-1H-indene-4-carboxyl-CoA + H2O <=> (3R)-2-(2-carboxyethyl)-3-methyl-6-oxocyclohex-1-ene-1-carboxyl-CoA (R13481, EC 4.1.-.-). Catalysed by HIEC-CoA hydrolase: QRN89_08270.
  (3R)-2-(2-carboxyethyl)-3-methyl-6-oxocyclohex-1-ene-1-carboxyl-CoA => 9-Carboxy-6-methyl-3,7-dioxononanoyl-CoA. (3R)-2-(2-carboxyethyl)-3-methyl-6-oxocyclohex-1-ene-1-carboxyl-CoA + H2O <=> 9-Carboxy-6-methyl-3,7-dioxononanoyl-CoA (R13482, EC 4.1.-.-). Catalysed by COCHEA-CoA hydrolase alpha subunit: QRN89_08275; COCHEA-CoA hydrolase beta subunit: QRN89_08280.
  9-Carboxy-6-methyl-3,7-dioxononanoyl-CoA => Acetyl-CoA + 7-Carboxy-4-methyl-5-oxoheptanoyl-CoA. 9-Carboxy-6-methyl-3,7-dioxononanoyl-CoA + CoA <=> 7-Carboxy-4-methyl-5-oxoheptanoyl-CoA + Acetyl-CoA (R13483, EC 2.3.1.16). Catalysed by acetyl-CoA acyltransferase: QRN89_08300, QRN89_10215, QRN89_10350, QRN89_26790.
  7-Carboxy-4-methyl-5-oxoheptanoyl-CoA => (2E)-7-Carboxy-4-methyl-5-oxohept-2-enoyl-CoA. 7-Carboxy-4-methyl-5-oxoheptanoyl-CoA + Acceptor <=> (2E)-7-Carboxy-4-methyl-5-oxohept-2-enoyl-CoA + Reduced acceptor (R13484, EC 1.3.99.-). Catalysed by acyl-CoA dehydrogenase: QRN89_08315; acyl-CoA dehydrogenase: QRN89_08320.
  Delta4-Dafachronic acid => (25S)-3-Oxocholest-4-en-26-oyl-CoA. ATP + Delta4-Dafachronic acid + CoA <=> AMP + Diphosphate + (25S)-3-Oxocholest-4-en-26-oyl-CoA (R10770, EC 6.2.1.42). Catalysed by 3-oxocholest-4-en-26-oate---CoA ligase: QRN89_02280.
  (25S)-3-Oxocholest-4-en-26-oyl-CoA => 3-Oxocholest-4,24-dien-26-oyl-CoA. (25S)-3-Oxocholest-4-en-26-oyl-CoA + Acceptor <=> 3-Oxocholest-4,24-dien-26-oyl-CoA + Reduced acceptor (R13463, EC 1.3.99.-). Catalysed by 3-oxocholest-4-en-26-oyl-CoA dehydrogenase alpha subunit: QRN89_02525, QRN89_17170; 3-oxocholest-4-en-26-oyl-CoA dehydrogenase beta subunit: QRN89_17160, QRN89_17895.
  (25R)-3-Oxocholest-4-en-26-oate => (25R)-3-Oxocholest-4-en-26-oyl-CoA. (25R)-3-Oxocholest-4-en-26-oate + ATP + CoA <=> (25R)-3-Oxocholest-4-en-26-oyl-CoA + AMP + Diphosphate (R13461, EC 6.2.1.42). Catalysed by 3-oxocholest-4-en-26-oate---CoA ligase: QRN89_02280.
  (25R)-3-Oxocholest-4-en-26-oyl-CoA <=> (25S)-3-Oxocholest-4-en-26-oyl-CoA (R13462, EC 5.1.99.4). Catalysed by alpha-methylacyl-CoA racemase: QRN89_30955.
  3,24-Dioxocholest-4-en-26-oyl-CoA => Propanoyl-CoA + 3-Oxochol-4-en-24-oyl-CoA. 3,24-Dioxocholest-4-en-26-oyl-CoA + CoA <=> 3-Oxochol-4-en-24-oyl-CoA + Propanoyl-CoA (R13467, EC 2.3.1.16). Catalysed by acetyl-CoA acyltransferase: QRN89_08300, QRN89_10215, QRN89_10350, QRN89_26790.
  3-Oxochol-4,22-dien-24-oyl-CoA => (22S)-Hydroxy-3-oxochol-4-en-24-oyl-CoA. 3-Oxochol-4,22-dien-24-oyl-CoA + H2O <=> (22S)-Hydroxy-3-oxochol-4-en-24-oyl-CoA (R13469). Catalysed by 3-oxochol-4,22-dien-24-oyl-CoA hydratase (S-form): QRN89_10160.
  (22S)-Hydroxy-3-oxochol-4-en-24-oyl-CoA => 3,22-Dioxochol-4-en-24-oyl-CoA. (22S)-Hydroxy-3-oxochol-4-en-24-oyl-CoA + NAD+ <=> 3,22-Dioxochol-4-en-24-oyl-CoA + NADH + H+ (R13470, EC 1.1.1.-). Catalysed by (22S)-hydroxy-3-oxochol-4-en-24-oyl-CoA dehydrogenase: QRN89_10150.
  3,22-Dioxochol-4-en-24-oyl-CoA => Acetyl-CoA + 3-Oxopregnene-20-carboxyl-CoA. 3,22-Dioxochol-4-en-24-oyl-CoA + CoA <=> 3-Oxopregnene-20-carboxyl-CoA + Acetyl-CoA (R13471, EC 2.3.1.16). Catalysed by acetyl-CoA acyltransferase: QRN89_08300, QRN89_10215, QRN89_10350, QRN89_26790.
  3-Oxo-4,17-pregnadiene-20-carboxyl-CoA => 17-Hydroxy-3-oxo-4-pregnene-20-carboxyl-CoA. 3-Oxo-4,17-pregnadiene-20-carboxyl-CoA + H2O <=> 17-Hydroxy-3-oxo-4-pregnene-20-carboxyl-CoA (R13473, EC 4.2.1.-). Catalysed by 3-oxo-4,17-pregnadiene-20-carboxyl-CoA hydratase alpha subunit: QRN89_17165; 3-oxo-4,17-pregnadiene-20-carboxyl-CoA hydratase beta subunit: QRN89_17155.
  17-Hydroxy-3-oxo-4-pregnene-20-carboxyl-CoA => Propanoyl-CoA + Androstenedione. 17-Hydroxy-3-oxo-4-pregnene-20-carboxyl-CoA <=> Androstenedione + Propanoyl-CoA (R13474, EC 4.1.3.-). Catalysed by 17-hydroxy-3-oxo-4-pregnene-20-carboxyl-CoA lyase: QRN89_17150.
